Glycolate biosynthesis in Primorskyibacter sedentarius

Class: Organic acid metabolism. Proteins placed by automatic annotation (unreviewed entries).

Sub-pathway: glycolate from 2-phosphoglycolate
Step 1 of 1: phosphoglycolate phosphatase (EC 3.1.3.18). Genes: EDD52_101413 (A0A4R3JLS7)
  2-phosphoglycolate + H2O = glycolate + phosphate [RHEA:14369]
